CTP biosynthesis via de novo pathway in Haloplasma contractile SSD-17B

Class: Pyrimidine metabolism. Proteins placed by automatic annotation (unreviewed entries).

Sub-pathway: UDP from UMP (UMPK route)
Step 1 of 1: UMP kinase (EC 2.7.4.22). Genes: pyrH (HLPCO_000120, U2FR53)
  UMP + ATP = UDP + ADP [RHEA:24400]

Sub-pathway: CTP from UDP
Step 2 of 2: CTP synthase (glutamine hydrolyzing) (EC 6.3.4.2). Genes: pyrG (HLPCO_001546, F7PWR5)
  UTP + L-glutamine + ATP + H2O = CTP + L-glutamate + ADP + phosphate + 2 H(+) [RHEA:26426]
  L-glutamine + H2O = L-glutamate + NH4(+) [RHEA:15889]
  UTP + NH4(+) + ATP = CTP + ADP + phosphate + 2 H(+) [RHEA:16597]
